Pantothenate/CoA biosynthesis in Oceanirhabdus W0125-5

Genome GCF_027938815.1 (Clostridia); 8 of 13 orthologous groups present.

- PanB, Ketopantoate hydroxymethyltransferase (COG0413; EC 2.1.2.11): OW730_RS08120 (WP_271228545.1, 275 aa)
  (6R)-5,10-methylene-5,6,7,8-tetrahydrofolate + 3-methyl-2-oxobutanoate + H2O = 2-dehydropantoate + (6S)-5,6,7,8-tetrahydrofolate
- PanE, Ketopantoate reductase (COG1893; EC 1.1.1.169): OW730_RS18120 (WP_271225459.1, 303 aa)
  (R)-pantoate + NADP(+) = 2-dehydropantoate + NADPH + H(+)
- PanD, Aspartate 1-decarboxylase (COG0853; EC 4.1.1.11): OW730_RS08110 (WP_271228544.1, 127 aa)
  L-aspartate + H(+) = beta-alanine + CO2
- GadA, Aspartate 1-decarboxylase (COG0076; EC 4.1.1.11): OW730_RS26830 (WP_271227122.1, 477 aa)
  L-aspartate + H(+) = beta-alanine + CO2
- PanC, Pantothenate synthetase (pantoate--beta-alanine ligase, AMP-forming) (COG0414; EC 6.3.2.1): OW730_RS08115 (WP_271229537.1, 283 aa)
  (R)-pantoate + beta-alanine + ATP = (R)-pantothenate + AMP + diphosphate + H(+)
- CoaBC, Phosphopantothenoylcysteine synthetase (COG0452; EC 4.1.1.36;EC 6.3.2.5): OW730_RS13840 (WP_271224646.1, 394 aa), OW730_RS19690 (WP_271225751.1, 181 aa)
  N-[(R)-4-phosphopantothenoyl]-L-cysteine + H(+) = (R)-4'-phosphopantetheine + CO2; (R)-4'-phosphopantothenate + L-cysteine + CTP = N-[(R)-4-phosphopantothenoyl]-L-cysteine + CMP + diphosphate + H(+)
- CoaD, Phosphopantetheine adenylyltransferase (COG0669; EC 2.7.7.3): OW730_RS13920 (WP_271224662.1, 159 aa)
  (R)-4'-phosphopantetheine + ATP + H(+) = 3'-dephospho-CoA + diphosphate
- CoaE, Dephospho-CoA kinase (COG0237; EC 2.7.1.24): OW730_RS19640 (WP_271225742.1, 200 aa)
  3'-dephospho-CoA + ATP = ADP + CoA + H(+)
Not found in this genome: aPPS (COG1701), CoaA (COG1072), PanK (COG5146), PoK (COG1829), CAB4 (COG1019)
